Pathway: Vancomycin resistance - Chryseobacterium piperi
KEGG pathway cpip01502
Organism: Chryseobacterium piperi (Prokaryotes > Bacteria > Bacteroidota > Chryseobacterium)
Derived from the reference map by orthology, which does not show that the pathway is active here.
Class: Human Diseases > Drug resistance: antimicrobial

## Genes
- CJF12_10915: D-alanine--D-alanine ligase [K01921; EC 6.3.2.4]
- CJF12_14270: bifunctional UDP-N-acetylmuramoyl-tripeptide:D-alanyl-D-alanine ligase/alanine racemase [K01798; EC 5.1.1.1, 6.3.2.10]
- CJF12_00600: UDP-N-acetylmuramoyl-tripeptide--D-alanyl-D-alanine ligase [K01929; EC 6.3.2.10]
- CJF12_14790: phospho-N-acetylmuramoyl-pentapeptide-transferase [K01000; EC 2.7.8.13]
- murG (CJF12_14775): undecaprenyldiphospho-muramoylpentapeptide beta-N-acetylglucosaminyltransferase [K02563; EC 2.4.1.227]
